Monobactam biosynthesis - Aminipila terrae
KEGG pathway amic00261
Organism: Aminipila terrae (Prokaryotes > Bacteria > Clostridia > Aminipila)
The steps and any description are KEGG's general ones. This genome's genes are matched to them by orthology.
Class: Metabolism > Biosynthesis of other secondary metabolites

Monobactams are beta-lactam antibiotics containing a monocyclic beta-lactam nucleus, which is structurally different from penicillin and cephalosporin core structures with another fused ring. This diagram shows biosynthesis of nocardicin A, a naturally occurring monobactam, via the pentapeptide formed by condensation of L-4-hydroxyphenylglycine (L-pHPG), L-arginine and L-serine. Other naturally occurring monobactams are also shown but the biosynthetic pathway is not yet fully characterized. Sulfazecin and other 3-aminomonobactamic acid derivatives are derived from serine or threonine, and tabtoxinine-beta-lactam is a phytotoxin. Aztreonam, a synthetic monobactam originally isolated as SQ 26,180 from Chromobacterium violaceum, is the first clinically used monobactam.

## Reactions
* L-Aspartate => 4-Phospho-L-aspartate. ATP + L-Aspartate <=> ADP + 4-Phospho-L-aspartate (R00480, EC 2.7.2.4). Catalysed by aspartate kinase: Ami3637_09215.
* Pyruvate + L-Aspartate 4-semialdehyde => (2S,4S)-4-Hydroxy-2,3,4,5-tetrahydrodipicolinate. L-Aspartate 4-semialdehyde + Pyruvate <=> (2S,4S)-4-Hydroxy-2,3,4,5-tetrahydrodipicolinate + H2O (R10147, EC 4.3.3.7). Catalysed by 4-hydroxy-tetrahydrodipicolinate synthase: Ami3637_16780.
* (2S,4S)-4-Hydroxy-2,3,4,5-tetrahydrodipicolinate => 2,3,4,5-Tetrahydrodipicolinate. 2,3,4,5-Tetrahydrodipicolinate + NAD+ + H2O <=> (2S,4S)-4-Hydroxy-2,3,4,5-tetrahydrodipicolinate + NADH + H+ (R04198, EC 1.17.1.8). Catalysed by 4-hydroxy-tetrahydrodipicolinate reductase: Ami3637_05145.
* (2S,4S)-4-Hydroxy-2,3,4,5-tetrahydrodipicolinate => 2,3,4,5-Tetrahydrodipicolinate. 2,3,4,5-Tetrahydrodipicolinate + NADP+ + H2O <=> (2S,4S)-4-Hydroxy-2,3,4,5-tetrahydrodipicolinate + NADPH + H+ (R04199, EC 1.17.1.8). Catalysed by 4-hydroxy-tetrahydrodipicolinate reductase: Ami3637_05145.
